A KEGG organism pathway
Organism: Bdellovibrio reynosensis (Prokaryotes > Bacteria > Bdellovibrionota > Bdellovibrio)
Genes are placed on KEGG's reference pathway by orthology. The organism may not use every step.
Only part of this genome's gene assignments is listed here.

Reactions
* UDP-N-acetyl-alpha-D-glucosamine => UDP-3-O-(3-hydroxytetradecanoyl)-N-acetylglucosamine. (3R)-3-Hydroxytetradecanoyl-[acyl-carrier protein] + UDP-N-acetyl-alpha-D-glucosamine <=> Acyl-carrier protein + UDP-3-O-(3-hydroxytetradecanoyl)-N-acetylglucosamine (R04567, EC 2.3.1.129). Catalysed by UDP-N-acetylglucosamine acyltransferase: lpxA (MNR06_05540).
* UDP-3-O-(3-hydroxytetradecanoyl)-N-acetylglucosamine => UDP-3-O-(3-hydroxytetradecanoyl)-D-glucosamine. UDP-3-O-(3-hydroxytetradecanoyl)-N-acetylglucosamine + H2O <=> UDP-3-O-(3-hydroxytetradecanoyl)-D-glucosamine + Acetate (R04587, EC 3.5.1.108). Catalysed by UDP-3-O-[3-hydroxymyristoyl] N-acetylglucosamine deacetylase: lpxC (MNR06_01595).
* Lipid A disaccharide => 2,3,2'3'-Tetrakis(3-hydroxytetradecanoyl)-D-glucosaminyl-1,6-beta-D-glucosamine 1,4'-bisphosphate. ATP + Lipid A disaccharide <=> ADP + 2,3,2'3'-Tetrakis(3-hydroxytetradecanoyl)-D-glucosaminyl-1,6-beta-D-glucosamine 1,4'-bisphosphate (R04657, EC 2.7.1.130). Catalysed by tetraacyldisaccharide 4'-kinase: lpxK (MNR06_05525).

The pathway described above: Lipopolysaccharide biosynthesis - Bdellovibrio reynosensis
KEGG pathway brey00540
Class: Metabolism > Glycan biosynthesis and metabolism
